# Sinorhizobium meliloti R28

Carbohydrate-active enzymes of this genome, by CAZy family (locus or protein name [GenBank protein]).
Taxonomy ID: 382
Lineage: cellular organisms; Bacteria; Pseudomonadati; Pseudomonadota; Alphaproteobacteria; Hyphomicrobiales; Rhizobiaceae; Sinorhizobium/Ensifer group; Sinorhizobium
Glycoside Hydrolases (GH) in 42 proteins; GlycosylTransferases (GT) in 65 proteins; Carbohydrate Esterases (CE) in 4 proteins; Carbohydrate-Binding Modules (CBM) in 7 proteins

GH1
  Q1M62_30390 [WKL36810.1]
GH2
  Q1M62_25270 [WKL38828.1]
  Q1M62_07230 [WKL35017.1]
GH3
  Q1M62_23735 (NagZ) [WKL38760.1]
GH4
  Q1M62_11480 [WKL34418.1]
  Q1M62_07270 [WKL35024.1]
  Q1M62_07295 [WKL35029.1]
GH13
  Q1M62_18290 [WKL38789.1]
  Q1M62_14450 [WKL34937.1]
  Q1M62_27780 [WKL36354.1]
GH16
  Q1M62_10445 (ExsH) [WKL35566.1]
  Q1M62_10560 (ExoK) [WKL35583.1]
GH19
  Q1M62_02015 (fragment) [WKL33984.1]
  Q1M62_20575 [WKL38214.1]
GH23
  Q1M62_02455 [WKL34046.1]
  Q1M62_02475 [WKL34248.1]
GH25
  Q1M62_19275 [WKL37978.1]
  Q1M62_26750 [WKL36173.1]
GH33
  Q1M62_14210 [WKL34893.1]
GH42
  Q1M62_10615 [WKL35594.1]
GH43+CBM91
  Q1M62_25235 [WKL35913.1]
GH51
  Q1M62_10405 [WKL35558.1]
GH63
  Q1M62_10625 [WKL35596.1]
GH102
  Q1M62_14770 [WKL37193.1]
GH103
  Q1M62_26755 [WKL36174.1]
  Q1M62_15985 [WKL37404.1]
  Q1M62_29970 [WKL36735.1]
  Q1M62_32400 [WKL37162.1]
GH144
  Q1M62_27200 [WKL36253.1]
GH148
  Q1M62_11665 [WKL34451.1]
GH154
  Q1M62_12405 [WKL34572.1]
GH172
  Q1M62_13800 [WKL34816.1]
GH176
  Q1M62_14360 [WKL34922.1]
GHnc
  Q1M62_03730 [WKL33140.1]
  Q1M62_25715 [WKL35996.1]
  Q1M62_27310 [WKL36272.1]
  Q1M62_13735 [WKL34803.1]
  Q1M62_18180 [WKL37785.1]
GT1
  Q1M62_09065 [WKL35325.1]
  Q1M62_09055 [WKL35323.1]
GT2
  Q1M62_04355 (NodC) [WKL33242.1]
  Q1M62_18255 [WKL38788.1]
  Q1M62_25730 [WKL38836.1]
  Q1M62_10575 (ExoM) [WKL35586.1]
  Q1M62_09475 [WKL35399.1]
  Q1M62_12730 [WKL34622.1]
  Q1M62_07865 [WKL35129.1]
  Q1M62_13045 [WKL34677.1]
  Q1M62_23505 [WKL38821.1]
  Q1M62_09480 [WKL35400.1]
  Q1M62_12195 [WKL34538.1]
  Q1M62_12165 [WKL34533.1]
  Q1M62_10570 (ExoA) [WKL35585.1]
  Q1M62_12135 (fragment) [WKL34529.1]
  Q1M62_12125 [WKL34528.1]
  Q1M62_11670 [WKL34452.1]
  Q1M62_10580 (ExoO) [WKL35587.1]
GT2+GT4
  Q1M62_09665 [WKL35432.1]
GT4
  Q1M62_11680 [WKL34454.1]
  Q1M62_09060 [WKL35324.1]
  Q1M62_23500 [WKL38718.1]
  Q1M62_21525 [WKL38379.1]
  Q1M62_08910 [WKL35299.1]
  Q1M62_23495 [WKL38717.1]
  Q1M62_09000 [WKL35313.1]
  Q1M62_08950 [WKL35304.1]
  Q1M62_12190 [WKL34537.1]
  Q1M62_14355 [WKL34921.1]
  Q1M62_11685 [WKL34455.1]
  Q1M62_10280 [WKL35535.1]
  Q1M62_21540 [WKL38382.1]
  Q1M62_08905 [WKL35298.1]
  Q1M62_13755 [WKL34807.1]
  Q1M62_09605 [WKL35422.1]
  Q1M62_23490 [WKL38716.1]
  Q1M62_09620 [WKL35425.1]
  Q1M62_09655 [WKL35430.1]
  Q1M62_08990 [WKL35311.1]
GT5
  Q1M62_08015 (GlgA) [WKL35156.1]
GT8
  Q1M62_29590 [WKL36668.1]
GT19
  Q1M62_23065 (LpxB) [WKL38649.1]
GT20
  Q1M62_06320 (OtsA) [WKL33561.1]
GT30
  Q1M62_18965 (WaaA) [WKL37923.1]
GT35
  Q1M62_30145 [WKL36766.1]
GT38
  Q1M62_08220 (fragment) [WKL35189.1]
  Q1M62_08285 [WKL35200.1]
GT51
  Q1M62_00365 [WKL33725.1]
  Q1M62_09205 (PbpC) [WKL35352.1]
  Q1M62_32150 (MtgA) [WKL37118.1]
  Q1M62_22145 [WKL38484.1]
  Q1M62_05600 [WKL33440.1]
GT73
  Q1M62_12260 [WKL34548.1]
GT83
  Q1M62_20140 [WKL38133.1]
GT107
  Q1M62_08255 [WKL35196.1]
GT119
  Q1M62_26650 (FtsW) [WKL36156.1]
GTnc
  Q1M62_12275 [WKL34551.1]
  Q1M62_13760 [WKL34808.1]
  Q1M62_25740 [WKL36000.1]
  Q1M62_10565 (ExoL) [WKL35584.1]
  Q1M62_09610 [WKL35423.1]
  Q1M62_12145 [WKL34530.1]
  Q1M62_19115 [WKL37949.1]
CE4
  Q1M62_04350 (NodB) [WKL33241.1]
  Q1M62_09145 (PuuE) [WKL35340.1]
  Q1M62_10975 (PuuE) [WKL34342.1]
CE9
  Q1M62_15795 (NagA) [WKL37374.1]
CBM48+GH13
  Q1M62_30150 (GlgB) [WKL36767.1]
  Q1M62_30170 (GlgX) [WKL36770.1]
  Q1M62_11410 (TreZ) [WKL34406.1]
  Q1M62_11405 (GlgX) [WKL34405.1]
CBM50
  Q1M62_14955 (LysM) [WKL37227.1]
  Q1M62_20970 [WKL38284.1]